Organism: Ricinus communis
Source: PlantRegMap
Method: promoter motif matches that lie in conserved elements or pass the FunTFBS conservation filter

Targets with a functional binding site (FunTFBS) (4):
30131.t000047, 28359.t000004, 29842.t000021, 29877.t000023

Targets with a motif in a conserved element (4):
27401.t000002, 30185.t000001, 30131.t000252, 29801.t000113

Regulon: 29739.t000047 targets
